N(7)-methylguanine-tRNA biosynthesis in Sharpea porci

Class: tRNA modification. Proteins placed by automatic annotation (unreviewed entries).

Member: tRNA (guanine(46)-N(7))-methyltransferase (EC 2.1.1.33). Genes: trmB (FYJ79_02255, A0A844FRX1)
  guanosine(46) in tRNA + S-adenosyl-L-methionine = N(7)-methylguanosine(46) in tRNA + S-adenosyl-L-homocysteine [RHEA:42708]
